(R)-pantothenate biosynthesis in Streptomyces lonarensis

Class: Cofactor biosynthesis. Proteins placed by automatic annotation (unreviewed entries).

Sub-pathway: (R)-pantoate from 3-methyl-2-oxobutanoate
Step 1 of 2: 3-methyl-2-oxobutanoate hydroxymethyltransferase (EC 2.1.2.11). Genes: panB (HCN56_03530, A0A7X6CY39)
  (6R)-5,10-methylene-5,6,7,8-tetrahydrofolate + 3-methyl-2-oxobutanoate + H2O = 2-dehydropantoate + (6S)-5,6,7,8-tetrahydrofolate [RHEA:11824]

Sub-pathway: beta-alanine from L-aspartate
Step 1 of 1: aspartate 1-decarboxylase (EC 4.1.1.11). Genes: panD (HCN56_10160, A0A7X6D0T2), panD (HCN56_04725, A0A7X6HXT3)
  L-aspartate + H(+) = beta-alanine + CO2 [RHEA:19497]

Sub-pathway: (R)-pantothenate from (R)-pantoate and beta-alanine
Step 1 of 1: pantoate--beta-alanine ligase (AMP-forming) (EC 6.3.2.1). Genes: HCN56_24850 (A0A7X6I1H6)
  (R)-pantoate + beta-alanine + ATP = (R)-pantothenate + AMP + diphosphate + H(+) [RHEA:10912]
